Thiamine diphosphate biosynthesis in Pseudoalteromonas arctica

Class: Cofactor biosynthesis. Proteins placed by automatic annotation (unreviewed entries).

Sub-pathway: thiamine phosphate from 4-amino-2-methyl-5-diphosphomethylpyrimidine and 4-methyl-5-(2-phosphoethyl)-thiazole
Step 1 of 1: thiamine phosphate synthase (EC 2.5.1.3). Genes: thiE (HHO47_17760, A0A7Y0DVY6)
  2-(2-carboxy-4-methylthiazol-5-yl)ethyl phosphate + 4-amino-2-methyl-5-(diphosphooxymethyl)pyrimidine + 2 H(+) = thiamine phosphate + CO2 + diphosphate [RHEA:47848]
  4-methyl-5-(2-phosphooxyethyl)-thiazole + 4-amino-2-methyl-5-(diphosphooxymethyl)pyrimidine + H(+) = thiamine phosphate + diphosphate [RHEA:22328]
  2-[(2R,5Z)-2-carboxy-4-methylthiazol-5(2H)-ylidene]ethyl phosphate + 4-amino-2-methyl-5-(diphosphooxymethyl)pyrimidine + 2 H(+) = thiamine phosphate + CO2 + diphosphate [RHEA:47844]

Sub-pathway: thiamine diphosphate from thiamine phosphate
Step 1 of 1: thiamine-phosphate kinase (EC 2.7.4.16). Genes: thiL (HHO47_03655, A0A7Y0DQT3)
  thiamine phosphate + ATP = thiamine diphosphate + ADP [RHEA:15913]

Not placed at a step:
Member: tRNA uracil 4-sulfurtransferase (EC 2.8.1.4). Genes: thiI (HHO47_10025, A0A7Y0HAZ7)
  [ThiI sulfur-carrier protein]-S-sulfanyl-L-cysteine + a uridine in tRNA + 2 reduced [2Fe-2S]-[ferredoxin] + ATP + H(+) = [ThiI sulfur-carrier protein]-L-cysteine + a 4-thiouridine in tRNA + 2 oxidized [2Fe-2S]-[ferredoxin] + AMP + diphosphate [RHEA:24176]
  [ThiS sulfur-carrier protein]-C-terminal Gly-Gly-AMP + S-sulfanyl-L-cysteinyl-[cysteine desulfurase] + AH2 = [ThiS sulfur-carrier protein]-C-terminal-Gly-aminoethanethioate + L-cysteinyl-[cysteine desulfurase] + A + AMP + 2 H(+) [RHEA:43340]
Member: phosphomethylpyrimidine synthase (EC 4.1.99.17). Genes: thiC (HHO47_17780, A0A7Y0DVX5)
  5-amino-1-(5-phospho-beta-D-ribosyl)imidazole + S-adenosyl-L-methionine = 4-amino-2-methyl-5-(phosphooxymethyl)pyrimidine + CO + 5'-deoxyadenosine + formate + L-methionine + 3 H(+) [RHEA:24840]
Member: thiazole synthase (EC 2.8.1.10). Genes: thiG (HHO47_17765, A0A7Y0DXH2)
  [ThiS sulfur-carrier protein]-C-terminal-Gly-aminoethanethioate + 2-iminoacetate + 1-deoxy-D-xylulose 5-phosphate = [ThiS sulfur-carrier protein]-C-terminal Gly-Gly + 2-[(2R,5Z)-2-carboxy-4-methylthiazol-5(2H)-ylidene]ethyl phosphate + 2 H2O + H(+) [RHEA:26297]
